GDP-alpha-D-mannose biosynthesis in Pseudomonas syringae pv. pisi str. 1704B

Class: Nucleotide-sugar biosynthesis. Proteins placed by automatic annotation (unreviewed entries).

Sub-pathway: GDP-alpha-D-mannose from alpha-D-mannose 1-phosphate (GTP route)
Step 1 of 1: mannose-1-phosphate guanylyltransferase (EC 2.7.7.13); mannose-6-phosphate isomerase (EC 5.3.1.8). Genes: PSYPI_08195 (F3G5P3)
  alpha-D-mannose 1-phosphate + GTP + H(+) = GDP-alpha-D-mannose + diphosphate [RHEA:15229]
  D-mannose 6-phosphate = D-fructose 6-phosphate [RHEA:12356]
